Dolichyl-diphosphooligosaccharide biosynthesis

Organism: Humulus lupulus var. lupulus
Source: Plant Reactome R-HLP-1119573; GO: oligosaccharide biosynthetic process (GO:0009312)

Inferred computationally, by protein orthology, from the curated rice pathway; names of forms and residue numbers follow that pathway's proteins.

Part of: Carbohydrate metabolism

Steps, following the curated links (steps without a link are placed after those that make their inputs):

Step 1: (mannosyl)8-(N-acetylglucosaminyl)2-diphosphodolichol+dolichyl beta-D-mannosyl phosphate->(mannosyl)9-(N-acetylglucosaminyl)2-diphosphodolichol+dolichyl-phosphate
Inputs: (mannosyl)8-(N-acetylglucosaminyl)2-diphosphodolichol + dolichyl beta-D-mannosyl phosphate
Outputs: (mannosyl)9-(N-acetylglucosaminyl)2-diphosphodolichol + dolichyl-phosphate
Location: cytosol
Enzyme or catalyst: Mannosyltransferase II
Where:
  Mannosyltransferase II = any of HUMLU_pri_000055F.g23.t1, HUMLU_pri_005945F.g5.t2
Leads to: step 2

Step 2: (mannosyl)9-(N-acetylglucosaminyl)2-diphosphodolichol+dolichyl beta-D-glucosyl phosphate->glucosyl-(mannosyl)9-(N-acetylglucosaminyl)2-diphosphodolichol+dolichyl-phosphate
Inputs: (mannosyl)9-(N-acetylglucosaminyl)2-diphosphodolichol + DbGP
Outputs: glucosyl-(mannosyl)9-(N-acetylglucosaminyl)2-diphosphodolichol + dolichyl-phosphate
Location: cytosol
Enzyme or catalyst: Homologues of CSLA6 - cellulose synthase-like family A; mannan synthase (LOC_OS02G51060.1)
Where:
  DbGP = dolichyl beta-D-glucosyl phosphate
  Homologues of CSLA6 - cellulose synthase-like family A; mannan synthase (LOC_OS02G51060.1) = any of HUMLU_pri_002923F.g28.t1, HUMLU_pri_005287F.g8.t1, HUMLU_pri_000389F.g20.t2, HUMLU_pri_000069F.g140.t2, HUMLU_pri_006017F.g12.t1
Leads to: step 3

Step 3: glucosyl-(mannosyl)9-(N-acetylglucosaminyl)2-diphosphodolichol+dolichyl beta-D-glucosyl phosphate->(glucosyl)2(mannosyl)9-(N-acetylglucosaminyl)2-diphosphodolichol+dolichyl-phosphate
Inputs: glucosyl-(mannosyl)9-(N-acetylglucosaminyl)2-diphosphodolichol + DbGP
Outputs: (glucosyl)2(mannosyl)9-(N-acetylglucosaminyl)2-diphosphodolichol + dolichyl-phosphate
Location: cytosol
Enzyme or catalyst: Homologues of CSLA6 - cellulose synthase-like family A; mannan synthase (LOC_OS02G51060.1)

Step 4: mannosyl-(N-acetylglucosaminyl)2-diphosphodolichol+GDP-D-mannose->(mannosyl)2-(N-acetylglucosaminyl)2-diphosphodolichol+GDP
Inputs: mannosyl-(N-acetylglucosaminyl)2-diphosphodolichol + GDP-Man
Outputs: (mannosyl)2-(N-acetylglucosaminyl)2-diphosphodolichol + GDP
Location: cytosol
Enzyme or catalyst: Mannosyltransferase II, GDP-Man:Man(1)GlcNAc(2)-PP-Dol alpha-1,3-mannosyltransferase activity (EC 2.4.1.132)
Where:
  GDP-Man = GDP-alpha-D-mannose(2-)
Leads to: step 5

Step 5: (mannosyl)2-(N-acetylglucosaminyl)2-diphosphodolichol+GDP-D-mannose->(mannosyl)3-(N-acetylglucosaminyl)2-diphosphodolichol+GDP
Inputs: (mannosyl)2-(N-acetylglucosaminyl)2-diphosphodolichol + GDP-Man
Outputs: (mannosyl)3-(N-acetylglucosaminyl)2-diphosphodolichol + GDP
Location: cytosol
Enzyme or catalyst: Mannosyltransferase II

Step 6: (mannosyl)6-(N-acetylglucosaminyl)2-diphosphodolichol+dolichyl beta-D-mannosyl phosphate->(mannosyl)7-(N-acetylglucosaminyl)2-diphosphodolichol+dolichyl-phosphate
Inputs: (mannosyl)6-(N-acetylglucosaminyl)2-diphosphodolichol + dolichyl beta-D-mannosyl phosphate
Outputs: (mannosyl)7-(N-acetylglucosaminyl)2-diphosphodolichol + dolichyl-phosphate
Location: cytosol
Enzyme or catalyst: Mannosyltransferase II

Step 7: UDP-N-acetylglucosamine--dolichyl-phosphate N-acetylglucosaminephosphotransferase
Inputs: dolichyl-phosphate + UDP-GlcNAc
Outputs: N-acetylglucosaminyl-diphosphodolichol + UMP
Location: cytosol
Enzyme or catalyst: Homologues of UDP-N-acetylglucosamine--dolichyl-phosphate N-acetylglucosaminephosphotransferase (LOC_OS07G46640.1), UDP-N-acetylglucosamine-dolichyl-phosphate N-acetylglucosaminephosphotransferase activity (EC 2.7.8.15)
Where:
  UDP-GlcNAc = UDP-N-acetyl-alpha-D-glucosamine(2-)
  UMP = uridine 5'-monophosphate(2-)
  Homologues of UDP-N-acetylglucosamine--dolichyl-phosphate N-acetylglucosaminephosphotransferase (LOC_OS07G46640.1) = any of HUMLU_pri_004454F.g18.t1, HUMLU_pri_000559F.g56.t3

Participating genes (9): HUMLU_pri_000055F.g23.t1, HUMLU_pri_000069F.g140.t2, HUMLU_pri_000389F.g20.t2, HUMLU_pri_000559F.g56.t3, HUMLU_pri_002923F.g28.t1, HUMLU_pri_004454F.g18.t1, HUMLU_pri_005287F.g8.t1, HUMLU_pri_005945F.g5.t2, HUMLU_pri_006017F.g12.t1